Netrin-1 signaling

Organism: Caenorhabditis elegans
Source: Reactome R-CEL-373752

Inferred computationally, by protein orthology, from the curated human pathway; names of forms and residue numbers follow that pathway's proteins.

PMID: 10499167, 18269208

Part of: Axon guidance
Sub-pathways:
- DCC mediated attractive signaling

Steps, following the curated links (steps without a link are placed after those that make their inputs):

Step 1: Translocation of Ezrin to plasma membrane
Equation: EZR (erm-1) [cytosol] + PIP2 [plasma membrane] -> EZR:PIP2 [plasma membrane]
Where:
  PIP2 = 1-phosphatidyl-1D-myo-inositol 4,5-bisphosphate(5-)
  EZR:PIP2 = complex of PIP2, EZR (erm-1)
PMID: 12154370
Leads to: step 2

Step 2: Phosphorylation and activation of Ezrin
Equation: ATP [cytosol] + EZR:PIP2 [plasma membrane] -> ADP [cytosol] + p-T567-EZR:PIP2 [plasma membrane]
Catalysed by: p-Y90,T538,S676,S695-PRKCQ (tpa-1) [plasma membrane], diacylglycerol-dependent, calcium-independent serine/threonine kinase activity (EC 2.7.11.13)
Where:
  p-T567-EZR:PIP2 = complex of PIP2, p-T567-EZR (erm-1)
  p-T567-EZR (erm-1): with O-phospho-L-threonine at 567
  p-Y90,T538,S676,S695-PRKCQ (tpa-1): with O4'-phospho-L-tyrosine at 90, O-phospho-L-threonine at 538, O-phospho-L-serine at 676, O-phospho-L-serine at 695
PMID: 12154370
Leads to: step 3

Step 3: DCC interaction with Ezrin
Equation: Homologues of DCC + p-T567-EZR:PIP2 -> DCC:p-T567-EZR:PIP2
Compartment: plasma membrane
Where:
  Homologues of DCC = any of DCC (C34F6.10), unc-40(26-1447)
  DCC:p-T567-EZR:PIP2 = complex of Homologues of DCC, p-T567-EZR:PIP2
PMID: 12154370, 16762451

Step 4: Netrin-4 binds DCC/UNC5A
Equation: DCC, UNC5A + lam-1 -> NTN4:DCC,UNC5A
Compartment: plasma membrane
Where:
  DCC, UNC5A = any of Homologues of DCC, unc-5
  NTN4:DCC,UNC5A = complex of DCC, UNC5A, lam-1
PMID: 17174565

Genes (sub-pathways included) (13): C34F6.10, cdc-42, ced-10, ced-5, erm-1, kin-32, lam-1, nck-1, src-1, tpa-1, unc-40, unc-5, unc-73